Riboflavin biosynthesis in Fodinibius salinus

Class: Cofactor biosynthesis. Proteins placed by automatic annotation (unreviewed entries).

Sub-pathway: 2-hydroxy-3-oxobutyl phosphate from D-ribulose 5-phosphate
Step 1 of 1: 3,4-dihydroxy-2-butanone-4-phosphate synthase (EC 4.1.99.12); GTP cyclohydrolase II (EC 3.5.4.25). Genes: ribBA (LX73_1069, A0A5D3YL37)
  D-ribulose 5-phosphate = (2S)-2-hydroxy-3-oxobutyl phosphate + formate + H(+) [RHEA:18457]
  GTP + 4 H2O = 2,5-diamino-6-hydroxy-4-(5-phosphoribosylamino)-pyrimidine + formate + 2 phosphate + 3 H(+) [RHEA:23704]

Sub-pathway: 5-amino-6-(D-ribitylamino)uracil from GTP
Step 2 of 4: diaminohydroxyphosphoribosylaminopyrimidine deaminase (EC 3.5.4.26); 5-amino-6-(5-phosphoribosylamino)uracil reductase (EC 1.1.1.193). Genes: LX73_1659 (A0A5D3YK71)
  2,5-diamino-6-hydroxy-4-(5-phosphoribosylamino)-pyrimidine + H2O + H(+) = 5-amino-6-(5-phospho-D-ribosylamino)uracil + NH4(+) [RHEA:21868]
  5-amino-6-(5-phospho-D-ribitylamino)uracil + NADP(+) = 5-amino-6-(5-phospho-D-ribosylamino)uracil + NADPH + H(+) [RHEA:17845]

Sub-pathway: riboflavin from 2-hydroxy-3-oxobutyl phosphate and 5-amino-6-(D-ribitylamino)uracil
Step 1 of 2: 6,7-dimethyl-8-ribityllumazine synthase (EC 2.5.1.78). Genes: ribH (LX73_1955, A0A5D3YFY8)
  (2S)-2-hydroxy-3-oxobutyl phosphate + 5-amino-6-(D-ribitylamino)uracil = 6,7-dimethyl-8-(1-D-ribityl)lumazine + phosphate + 2 H2O + H(+) [RHEA:26152]
